Organism: Lupinus albus
Source: MapMan bin assignment (PLAZA 5.0)

Pyruvate transaminase (4):
Lalb_Chr01g0001161, Lalb_Chr19g0139641, Lalb_Chr19g0139631, Lalb_Chr19g0139611

Succinate formation (2):
Lalb_Chr20g0108421, Lalb_Chr25g0284351

Formation (3):
Lalb_Chr14g0372761, Lalb_Chr04g0254581, Lalb_Chr10g0100191

MapMan bin: Amino acid metabolism > degradation > gamma-aminobutyrate (GABA)
Identifier: 4.2.2
Parent bin: Amino acid metabolism > degradation
Child terms with annotated genes: Amino acid metabolism > degradation > gamma-aminobutyrate (GABA) > gamma-aminobutyric acid pyruvate transaminase (4); Amino acid metabolism > degradation > gamma-aminobutyrate (GABA) > succinate formation (2); Amino acid metabolism > degradation > gamma-aminobutyrate (GABA) > gamma-hydroxybutyrate formation (3)
